Pyridoxal 5'-phosphate salvage in Ectopseudomonas guguanensis

Class: Cofactor metabolism. Proteins placed by automatic annotation (unreviewed entries).

Sub-pathway: pyridoxal 5'-phosphate from pyridoxine 5'-phosphate
Step 1 of 1: pyridoxal 5'-phosphate synthase (EC 1.4.3.5). Genes: pdxH (SAMN05216213_101396, A0A1H0KV70)
  pyridoxine 5'-phosphate + O2 = pyridoxal 5'-phosphate + H2O2 [RHEA:15149]
  pyridoxamine 5'-phosphate + O2 + H2O = pyridoxal 5'-phosphate + H2O2 + NH4(+) [RHEA:15817]
